Organism: Beta vulgaris
Source: MapMan bin assignment (PLAZA 5.0)

Genes assigned to this bin (1):
- EL10Ac2g03735

MapMan bin: Protein biosynthesis > mRNA quality control > NGD No-Go Decay > DOM34-HBS1 aberrant mRNA detection complex > GTPase component HBS1/SPL33/SKI7
Identifier: 17.3.3.1.2
Parent bin: Protein biosynthesis > mRNA quality control > NGD No-Go Decay > DOM34-HBS1 aberrant mRNA detection complex
